A KEGG organism pathway
Organism: Taurulus bubalis (long-spined sea-scorpion)
Projected from a reference pathway through KEGG orthologs, so not all of it need apply to this organism.
Only part of this genome's gene assignments is listed here.

## Reaction sequence 1
1. Acyl-CoA + Acetyl-CoA => 3-Oxoacyl-CoA. Acyl-CoA + Acetyl-CoA <=> CoA + 3-Oxoacyl-CoA (R00391, EC 2.3.1.16). Catalysed by acetyl-CoA acyltransferase 2: acaa2 (306740443).
2. 3-Oxoacyl-CoA <=> (3S)-3-Hydroxyacyl-CoA. (3S)-3-Hydroxyacyl-CoA + NAD+ <=> 3-Oxoacyl-CoA + NADH + H+ (R01778, EC 1.1.1.211). Catalysed by enoyl-CoA hydratase / long-chain 3-hydroxyacyl-CoA dehydrogenase: hadhab (306740657).
3. (3S)-3-Hydroxyacyl-CoA <=> trans-2,3-Dehydroacyl-CoA. (3S)-3-Hydroxyacyl-CoA <=> trans-2,3-Dehydroacyl-CoA + H2O (R02685, EC 4.2.1.17). Catalysed by enoyl-CoA hydratase: echs1 (306746798); enoyl-CoA hydratase / long-chain 3-hydroxyacyl-CoA dehydrogenase: hadhab.
4. trans-2,3-Dehydroacyl-CoA => Acyl-CoA. Acyl-CoA + NADP+ <=> trans-2,3-Dehydroacyl-CoA + NADPH + H+ (R07162, EC 1.3.1.38). Catalysed by mitochondrial enoyl-[acyl-carrier protein] reductase / trans-2-enoyl-CoA reductase: mecr (306744564).
5. From the substrate of step 1: Butanoyl-CoA + Acetyl-CoA => 3-Oxohexanoyl-CoA. Acetyl-CoA + Butanoyl-CoA <=> CoA + 3-Oxohexanoyl-CoA (R01177, EC 2.3.1.16). Catalysed by acetyl-CoA acyltransferase 2: acaa2.
6. 3-Oxohexanoyl-CoA <=> (S)-Hydroxyhexanoyl-CoA. (S)-Hydroxyhexanoyl-CoA + NAD+ <=> 3-Oxohexanoyl-CoA + NADH + H+ (R04748, EC 1.1.1.211). Catalysed by enoyl-CoA hydratase / long-chain 3-hydroxyacyl-CoA dehydrogenase: hadhab.
7. (S)-Hydroxyhexanoyl-CoA <=> trans-Hex-2-enoyl-CoA. (S)-Hydroxyhexanoyl-CoA <=> trans-Hex-2-enoyl-CoA + H2O (R04749, EC 4.2.1.17). Catalysed by enoyl-CoA hydratase: echs1; enoyl-CoA hydratase / long-chain 3-hydroxyacyl-CoA dehydrogenase: hadhab.
8. trans-Hex-2-enoyl-CoA => Hexanoyl-CoA. trans-Hex-2-enoyl-CoA + NADPH + H+ <=> Hexanoyl-CoA + NADP+ (R06985, EC 1.3.1.38). Catalysed by mitochondrial enoyl-[acyl-carrier protein] reductase / trans-2-enoyl-CoA reductase: mecr.
9. Hexanoyl-CoA + Acetyl-CoA => 3-Oxooctanoyl-CoA. Hexanoyl-CoA + Acetyl-CoA <=> CoA + 3-Oxooctanoyl-CoA (R04747, EC 2.3.1.16). Catalysed by acetyl-CoA acyltransferase 2: acaa2.
10. 3-Oxooctanoyl-CoA <=> (S)-3-Hydroxyoctanoyl-CoA. (S)-3-Hydroxyoctanoyl-CoA + NAD+ <=> 3-Oxooctanoyl-CoA + NADH + H+ (R04745, EC 1.1.1.211). Catalysed by enoyl-CoA hydratase / long-chain 3-hydroxyacyl-CoA dehydrogenase: hadhab.
11. (S)-3-Hydroxyoctanoyl-CoA <=> trans-Oct-2-enoyl-CoA. (S)-3-Hydroxyoctanoyl-CoA <=> trans-Oct-2-enoyl-CoA + H2O (R04746, EC 4.2.1.17). Catalysed by enoyl-CoA hydratase: echs1; enoyl-CoA hydratase / long-chain 3-hydroxyacyl-CoA dehydrogenase: hadhab.
12. trans-Oct-2-enoyl-CoA => Octanoyl-CoA. Octanoyl-CoA + NADP+ <=> trans-Oct-2-enoyl-CoA + NADPH + H+ (R03776, EC 1.3.1.38). Catalysed by mitochondrial enoyl-[acyl-carrier protein] reductase / trans-2-enoyl-CoA reductase: mecr.
13. Octanoyl-CoA + Acetyl-CoA => 3-Oxodecanoyl-CoA. Octanoyl-CoA + Acetyl-CoA <=> CoA + 3-Oxodecanoyl-CoA (R03778, EC 2.3.1.16). Catalysed by acetyl-CoA acyltransferase 2: acaa2.
14. 3-Oxodecanoyl-CoA <=> (S)-Hydroxydecanoyl-CoA. (S)-Hydroxydecanoyl-CoA + NAD+ <=> 3-Oxodecanoyl-CoA + NADH + H+ (R04743, EC 1.1.1.211). Catalysed by enoyl-CoA hydratase / long-chain 3-hydroxyacyl-CoA dehydrogenase: hadhab.
15. (S)-Hydroxydecanoyl-CoA <=> trans-Dec-2-enoyl-CoA. (S)-Hydroxydecanoyl-CoA <=> trans-Dec-2-enoyl-CoA + H2O (R04744, EC 4.2.1.17). Catalysed by enoyl-CoA hydratase: echs1; enoyl-CoA hydratase / long-chain 3-hydroxyacyl-CoA dehydrogenase: hadhab.
16. trans-Dec-2-enoyl-CoA => Decanoyl-CoA. Decanoyl-CoA + NADP+ <=> trans-Dec-2-enoyl-CoA + NADPH + H+ (R04753, EC 1.3.1.38). Catalysed by mitochondrial enoyl-[acyl-carrier protein] reductase / trans-2-enoyl-CoA reductase: mecr.
17. Decanoyl-CoA + Acetyl-CoA => 3-Oxododecanoyl-CoA. Decanoyl-CoA + Acetyl-CoA <=> CoA + 3-Oxododecanoyl-CoA (R04742, EC 2.3.1.16). Catalysed by acetyl-CoA acyltransferase 2: acaa2.
18. 3-Oxododecanoyl-CoA <=> (S)-3-Hydroxydodecanoyl-CoA. (S)-3-Hydroxydodecanoyl-CoA + NAD+ <=> 3-Oxododecanoyl-CoA + NADH + H+ (R04741, EC 1.1.1.211). Catalysed by enoyl-CoA hydratase / long-chain 3-hydroxyacyl-CoA dehydrogenase: hadhab.
19. (S)-3-Hydroxydodecanoyl-CoA <=> 2-trans-Dodecenoyl-CoA. (S)-3-Hydroxydodecanoyl-CoA <=> 2-trans-Dodecenoyl-CoA + H2O (R04170, EC 4.2.1.17). Catalysed by enoyl-CoA hydratase: echs1; enoyl-CoA hydratase / long-chain 3-hydroxyacyl-CoA dehydrogenase: hadhab.
20. 2-trans-Dodecenoyl-CoA => Lauroyl-CoA. Lauroyl-CoA + NADP+ <=> 2-trans-Dodecenoyl-CoA + NADPH + H+ (R03856, EC 1.3.1.38). Catalysed by mitochondrial enoyl-[acyl-carrier protein] reductase / trans-2-enoyl-CoA reductase: mecr.
21. Lauroyl-CoA + Acetyl-CoA => 3-Oxotetradecanoyl-CoA. Lauroyl-CoA + Acetyl-CoA <=> CoA + 3-Oxotetradecanoyl-CoA (R03858, EC 2.3.1.16). Catalysed by acetyl-CoA acyltransferase 2: acaa2.
22. 3-Oxotetradecanoyl-CoA <=> (S)-3-Hydroxytetradecanoyl-CoA. (S)-3-Hydroxytetradecanoyl-CoA + NAD+ <=> 3-Oxotetradecanoyl-CoA + NADH (R04739, EC 1.1.1.211). Catalysed by enoyl-CoA hydratase / long-chain 3-hydroxyacyl-CoA dehydrogenase: hadhab.
23. (S)-3-Hydroxytetradecanoyl-CoA <=> trans-Tetradec-2-enoyl-CoA. (S)-3-Hydroxytetradecanoyl-CoA <=> trans-Tetradec-2-enoyl-CoA + H2O (R04740, EC 4.2.1.17). Catalysed by enoyl-CoA hydratase: echs1; enoyl-CoA hydratase / long-chain 3-hydroxyacyl-CoA dehydrogenase: hadhab.
24. trans-Tetradec-2-enoyl-CoA => Tetradecanoyl-CoA. Tetradecanoyl-CoA + NADP+ <=> trans-Tetradec-2-enoyl-CoA + NADPH + H+ (R03989, EC 1.3.1.38). Catalysed by mitochondrial enoyl-[acyl-carrier protein] reductase / trans-2-enoyl-CoA reductase: mecr.
25. Tetradecanoyl-CoA + Acetyl-CoA => 3-Oxopalmitoyl-CoA. Tetradecanoyl-CoA + Acetyl-CoA <=> CoA + 3-Oxopalmitoyl-CoA (R03991, EC 2.3.1.16). Catalysed by acetyl-CoA acyltransferase 2: acaa2.
26. 3-Oxopalmitoyl-CoA <=> (S)-3-Hydroxyhexadecanoyl-CoA. (S)-3-Hydroxyhexadecanoyl-CoA + NAD+ <=> 3-Oxopalmitoyl-CoA + NADH + H+ (R04737, EC 1.1.1.211). Catalysed by enoyl-CoA hydratase / long-chain 3-hydroxyacyl-CoA dehydrogenase: hadhab.
27. (S)-3-Hydroxyhexadecanoyl-CoA <=> trans-Hexadec-2-enoyl-CoA. (S)-3-Hydroxyhexadecanoyl-CoA <=> trans-Hexadec-2-enoyl-CoA + H2O (R04738, EC 4.2.1.17). Catalysed by enoyl-CoA hydratase: echs1; enoyl-CoA hydratase / long-chain 3-hydroxyacyl-CoA dehydrogenase: hadhab.
28. trans-Hexadec-2-enoyl-CoA => Palmitoyl-CoA. Palmitoyl-CoA + NADP+ <=> trans-Hexadec-2-enoyl-CoA + NADPH + H+ (R01278, EC 1.3.1.38). Catalysed by mitochondrial enoyl-[acyl-carrier protein] reductase / trans-2-enoyl-CoA reductase: mecr.

## Further reactions
Palmitoyl-CoA => Hexadecanoic acid. Palmitoyl-CoA + H2O <=> CoA + Hexadecanoic acid (R01274, EC 3.1.2.2, 3.1.2.22). Catalysed by palmitoyl-protein thioesterase: ppt2b (306748410), ppt1 (306748786); acyl-coenzyme A thioesterase 7: acot7 (306743604).
Very-long-chain trans-2,3-dehydroacyl-CoA => Long-chain acyl-CoA. Very-long-chain acyl-CoA + NADP+ <=> Very-long-chain trans-2,3-dehydroacyl-CoA + NADPH + H+ (R10828, EC 1.3.1.93). Catalysed by very-long-chain enoyl-CoA reductase: tecrb (306737368), tecra (306749938).
Long-chain acyl-CoA => Long-chain fatty acid. Long-chain acyl-CoA + H2O <=> Long-chain fatty acid + CoA (R09450, EC 3.1.2.2). Catalysed by acyl-coenzyme A thioesterase 7: acot7.

Name of this pathway: Fatty acid elongation - Taurulus bubalis (long-spined sea-scorpion)
KEGG pathway tbu00062
Class: Metabolism > Lipid metabolism

## Modules complete in this genome
Fatty acid elongation in mitochondria (M00085)
